FMN biosynthesis in Ursus americanus

Class: Cofactor biosynthesis. Proteins placed by automatic annotation (unreviewed entries).

Sub-pathway: FMN from riboflavin (ATP route)
Step 1 of 1: riboflavin kinase (EC 2.7.1.26). Genes: RFK (A0A452S6J5)
  riboflavin + ATP = FMN + ADP + H(+) [RHEA:14357]
